Coenzyme A biosynthesis in Rosenbergiella nectarea

Class: Cofactor biosynthesis. Proteins placed by automatic annotation (unreviewed entries).

Sub-pathway: CoA from (R)-pantothenate
Step 1 of 5: pantothenate kinase (EC 2.7.1.33). Genes: coaA (SAMN05216522_1255, A0A1H9N5V0)
  (R)-pantothenate + ATP = (R)-4'-phosphopantothenate + ADP + H(+) [RHEA:16373]
Step 3 of 5: phosphopantothenoylcysteine decarboxylase (EC 4.1.1.36); phosphopantothenate--cysteine ligase (CTP) (EC 6.3.2.5). Genes: coaBC (SAMN05216522_110136, A0A1H9L1V1)
  N-[(R)-4-phosphopantothenoyl]-L-cysteine + H(+) = (R)-4'-phosphopantetheine + CO2 [RHEA:16793]
  (R)-4'-phosphopantothenate + L-cysteine + CTP = N-[(R)-4-phosphopantothenoyl]-L-cysteine + CMP + diphosphate + H(+) [RHEA:19397]
Step 4 of 5: pantetheine-phosphate adenylyltransferase (EC 2.7.7.3). Genes: coaD (SAMN05216522_110131, A0A1H9L1G3)
  (R)-4'-phosphopantetheine + ATP + H(+) = 3'-dephospho-CoA + diphosphate [RHEA:19801]
Step 5 of 5: dephospho-CoA kinase (EC 2.7.1.24). Genes: coaE (SAMN05216522_101500, A0A1H9E3T4)
  3'-dephospho-CoA + ATP = ADP + CoA + H(+) [RHEA:18245]
